One subsystem of EMBL GEMs Arcobacter skirrowii L403, a genome-scale metabolic model of Arcobacter skirrowii L403: 4 reactions and 6 genes.
The model file names no subsystems; reactions are grouped by the subsystem or pathway that their identifiers have in BiGG, VMH, KEGG or MetaCyc, so a group may be only a fragment of its pathway.

1. Pyruvate carboxylase, EC 6.4.1.1
   ATP + Bicarbonate + Pyruvate => ADP + H+ + Oxaloacetate + Phosphate  (cytosol)
   Genes: WP_066408705.1 or (WP_066408546.1 and WP_066408705.1)

2. Pyruvate dehydrogenase (dihydrolipoamide dehydrogenase) reversible, EC 1.8.1.4
   NAD+ + Dihydrolipoamide => H+ + NADH + Lipoamide  (cytosol)

3. FRD5, EC 1.3.99.1
   Fumarate + Menaquinol 6 => Succinate + Menaquinone 6  (cytosol)
   Genes: WP_066160108.1 and WP_066160110.1 and WP_066160114.1

4. MDH4, EC 1.1.99.16
   L-Malate + Menaquinone 6 => Oxaloacetate + Menaquinol 6  (cytosol)
   Genes: WP_066350051.1

Subsystem: TCA cycle